# Human papillomavirus infection - Lemur catta (Ring-tailed lemur)
KEGG pathway lcat05165
Organism: Lemur catta (Ring-tailed lemur) (Eukaryotes > Animals > Mammals > Primates)
Projected from a reference pathway through KEGG orthologs, so not all of it need apply to this organism.
Class: Human Diseases > Infectious disease: viral

Human papillomavirus (HPV) is a non-enveloped, double-stranded DNA virus. HPV infect mucoal and cutaneous epithelium resulting in several types of pathologies, most notably, cervical cancer. All types of HPV share a common genomic structure and encode eight proteins: E1, E2, E4, E5, E6, and E7 (early) and L1 and L2 (late). It has been demonstrated that E1 and E2 are involved in viral transcription and replication. The functions of the E4 protein is not yet fully understood. E5, E6, and E7 act as oncoproteins. E5 inhibits the V-ATPase, prolonging EGFR signaling and thereby promoting cell proliferation. The expression of E6 and E7 not only inhibits the tumor suppressors p53 and Rb, but also alters additional signalling pathways. Among these pathways, PI3K/Akt signalling cascade plays a very important role in HPV-induced carcinogenesis. The L1 and L2 proteins form icosahedral capsids for progeny virion generation.

## Interactions and regulation (reference wiring, genes placed by orthology)
WNT1 group (WNT1, WNT2B, WNT2, WNT3, WNT3A, WNT4, WNT5A, WNT5B, WNT6, WNT7A, WNT7B, WNT8A, WNT8B, WNT9B, WNT9A, WNT10B, WNT10A, WNT11, WNT16) activates FZD7 group (FZD7, FZD1, FZD2, FZD3, FZD4, FZD8, FZD5, FZD6, FZD10, FZD9).
FZD7 group activates DVL3/DVL1/DVL2.
DVL3/DVL1/DVL2 inhibits GSK3B.
The complex of GSK3B + AXIN1/AXIN2 + APC2/APC inhibits CTNNB1.
The complex of PARD6G/PARD6B/PARD6A + PRKCI/PRKCZ + CDC42 + PARD3 binds the complex of MAGI1 + PTEN.
UBE3A inhibits the complex of CRB3/123644084 [CRB3] + PATJ + PALS1, the complex of MAGI1 + PTEN and the complex of SCRIB + DLG1/DLG2/DLG3 + LLGL1/LLGL2.
TLR3 activates TICAM1.
TICAM1 activates TRAF3.
TRAF3 activates the complex of IKBKE + TBK1.
The complex of IKBKE + TBK1 activates IRF3.
IRF3 induces expression of IFNB1.
UBE3A activates CTNNB1.
CTNNB1 binds TERT.
TERT binds TCF7/TCF7L1/TCF7L2.
CREBBP/EP300 activates TP53.
TADA3 activates TP53.
VWF group (VWF, THBS1, THBS2, THBS3, COMP, THBS4, FN1, COL1A1, COL1A2, COL2A1, COL4A5, COL4A6, COL4A3, COL4A4, COL4A1, COL4A2, COL6A5, COL6A2, COL6A1, COL6A3, COL6A6, COL9A3, COL9A1, COL9A2, LAMA1, LAMA2, LAMA5, LAMA4, LAMB1, LAMB2, LAMB3, LAMB4, LAMC1, LAMC2, LAMC3, CHAD, RELN, SPP1, VTN, TNXB, TNN, TNR, TNC, IBSP, 123643847 [COL6A], 123621656 [LAMA3_5]) activates the complex of ITGA1 group (ITGA1, ITGA2, ITGA2B, ITGA3, ITGA4, ITGA5, ITGA6, ITGA7, ITGA8, ITGA9, ITGA10, ITGA11, ITGAV) + ITGB1 group (ITGB1, ITGB3, ITGB4, ITGB5, ITGB6, ITGB7, ITGB8) + PTK2.
TNF activates TNFRSF1A.
FASLG activates FAS.
FAS activates FADD.
FADD activates CASP8.
CASP8 activates CASP3.
TRADD activates FADD.
PTK2 activates PXN.
PTEN inhibits Phosphatidylinositol-3,4,5-trisphosphate.
Phosphatidylinositol-3,4,5-trisphosphate activates AKT2/AKT3/AKT1.
AKT2/AKT3/AKT1 inhibits the complex of TSC1 + TSC2 and FOXO1.
AKT2/AKT3/AKT1 inhibits BAD and GSK3B by phosphorylation.
AKT2/AKT3/AKT1 activates IKBKG/CHUK/IKBKB and MDM2/123627975 [MDM2] by phosphorylation.
AKT2/AKT3/AKT1 indirectly activates VEGFA.
The complex of TSC1 + TSC2 inhibits RHEB.
RHEB activates MTOR.
MTOR activates RPS6KB1/RPS6KB2 by phosphorylation.
MTOR inhibits EIF4EBP1 by phosphorylation.
IKBKG/CHUK/IKBKB indirectly activates NFKB1/RELA.
GSK3B inhibits CCND1 by phosphorylation.
FOXO1 induces expression of CDKN1B and CDKN1A.
CDKN1A inhibits the complex of CDK2 + CCNE1/CCNE2.
The complex of CDK2 + CCNE1/CCNE2 activates RB1/RBL1/RBL2.
RB1/RBL1/RBL2 dissociates from E2F1.
E2F1 induces expression of CCNA2/CCNA1 and CCNE1/CCNE2.
CDKN1B inhibits the complex of CDK4/CDK6 + CCND1/CCND2/CCND3 and the complex of CDK2 + CCNE1/CCNE2.
The complex of CDK4/CDK6 + CCND1/CCND2/CCND3 activates RB1/RBL1/RBL2.
MDM2/123627975 [MDM2] inhibits TP53.
UBE3A inhibits the complex of TSC1 + TSC2 by phosphorylation.
PPP2CB group (PPP2CB, PPP2CA, PPP2R1A, PPP2R1B, PPP2R2C, PPP2R2A, PPP2R2B, PPP2R2D, PPP2R3B, PPP2R3A, PPP2R3C, PPP2R5C, PPP2R5A, PPP2R5D, PPP2R5B, PPP2R5E, 123633863 [PPP2C]) inhibits AKT2/AKT3/AKT1.
UBE3A inhibits TP53.
TP53 induces expression of CDKN1B and CDKN1A.
PSMC1 activates RB1/RBL1/RBL2.
PDGFRB activates PIK3CB group (PIK3CB, PIK3CA, PIK3CD, PIK3R2, PIK3R1, 123634187 [PIK3R1_2_3]) and GRB2.
PIK3CB group activates Phosphatidylinositol-3,4,5-trisphosphate.
GRB2 activates SOS1/SOS2.
SOS1/SOS2 activates HRAS/KRAS/NRAS.
HRAS/KRAS/NRAS activates RAF1.
RAF1 activates MAP2K1/MAP2K2 by phosphorylation.
MAP2K1/MAP2K2 activates MAPK1/MAPK3 by phosphorylation.
EGF activates EGFR.
EGFR activates GRB2.
EGFR induces expression of PTGS2.
EGFR indirectly activates PIK3CB group.
PTGS2 activates Prostaglandin E2.
ATP6V1A group (ATP6V1A, ATP6V1B2, ATP6V1B1, ATP6V1C2, ATP6V1C1, ATP6V1D, ATP6V1E2, ATP6V1E1, ATP6V1F, ATP6V1G3, ATP6V1G2, ATP6V1G1, ATP6V1H, ATP6V0A1, ATP6V0A2, TCIRG1, ATP6V0A4, ATP6V0D1, ATP6V0D2, ATP6V0E1, ATP6V0E2, ATP6V0C, ATP6V0B, ATP6AP1, 123626391 [ATPeV1E], 123639997 [ATPeV1E], 123623549 [ATPeV1F], 123631822 [ATPeV0E]) inhibits EGFR.
UBE3A inhibits NFX1.
NFX1 represses expression of TERT.
Prostaglandin E2 activates PTGER4.
PTGER4 activates 123622308 [GNAS]/123622310 [GNAS].
123622308 [GNAS]/123622310 [GNAS] indirectly activates 3',5'-Cyclic AMP.
3',5'-Cyclic AMP activates PRKACB/PRKACA.
PRKACB/PRKACA activates CREB1 group (CREB1, CREB3L3, CREB3L4, CREB3L1, CREB3, CREB3L2, 123647634 [CREB5]).
PRKACB/PRKACA inhibits BAX by phosphorylation.
CREB1 group induces expression of PTGER4.
IFNB1 group (IFNB1, 123645632 [IFNA], 123645638 [IFNA], 123645752 [IFNA], 123645754 [IFNA], 123645755 [IFNA], 123645758 [IFNA], 123646712 [IFNA]) activates the complex of IFNAR1 + IFNAR2.
The complex of IFNAR1 + IFNAR2 activates STAT2.
The complex of IFNAR1 + IFNAR2 binds JAK1 and TYK2.
STAT2 binds STAT1.
STAT1 binds STAT2.
IRF9 binds the complex of STAT1 + STAT2.
The complex of STAT1 + STAT2 induces expression of EIF2AK2, OASL/123625913 [OASL], MX2/MX1 and ISG15.
JAG1 activates NOTCH1 group (NOTCH1, NOTCH2, NOTCH3, NOTCH4).
LFNG/MFNG/RFNG inhibits NOTCH1 group.
The complex of NFX1 + PSEN1 indirectly induces expression of NOTCH1 group.
The complex of NOTCH1 group + RBPJL/RBPJ + MAML1/MAML3/MAML2 induces expression of HES1 group (HES1, HES2, HES6, HES7, HES3, HES4, HES5) and HEY2/HEYL/HEY1.

## Genes
WNT2B (123635043): protein Wnt-2b isoform X1 [K00182]
WNT2 (123647773): protein Wnt-2 [K00182]
WNT3 (123620561): proto-oncogene Wnt-3 [K00312]
WNT3A (123648839): protein Wnt-3a [K00312]
WNT4 (123635867): protein Wnt-4 isoform X1 [K00408]
WNT5A (123623346): protein Wnt-5a isoform X1 [K00444]
WNT5B (123640194): protein Wnt-5b isoform X1 [K00444]
WNT6 (123643997): protein Wnt-6 [K00445]
WNT7A (123638759): protein Wnt-7a [K00572]
WNT7B (123639216): protein Wnt-7b [K00572]
WNT8A (123637811): protein Wnt-8a [K00714]
WNT8B (123650129): protein Wnt-8b [K00714]
PKM (123623785): pyruvate kinase PKM isoform X1 [K00873; EC 2.7.1.40]
PIK3CB (123629856): phosphatidylinositol 4,5-bisphosphate 3-kinase catalytic subunit beta isoform isoform X1 [K00922; EC 2.7.1.153]
PIK3CA (123630278): phosphatidylinositol 4,5-bisphosphate 3-kinase catalytic subunit alpha isoform [K00922; EC 2.7.1.153]
PIK3CD (123634506): phosphatidylinositol 4,5-bisphosphate 3-kinase catalytic subunit delta isoform [K00922; EC 2.7.1.153]
WNT9B (123621197): protein Wnt-9b [K01064]
WNT9A (123648838): protein Wnt-9a [K01064]
PTEN (123650328): phosphatidylinositol 3,4,5-trisphosphate 3-phosphatase and dual-specificity protein phosphatase PTEN [K01110; EC 3.1.3.16, 3.1.3.48, 3.1.3.67]
WNT10B (123640435): protein Wnt-10b [K01357]
WNT10A (123643996): protein Wnt-10a [K01357]
WNT11 (123642322): protein Wnt-11 [K01384]
WNT16 (123647095): protein Wnt-16 [K01558]
APC2 (123632363): adenomatous polyposis coli protein 2 isoform X1 [K02085]
APC (123648419): adenomatous polyposis coli protein [K02085]
CDK4 (123639589): cyclin-dependent kinase 4 [K02089; EC 2.7.11.22]
CDK6 (123647595): cyclin-dependent kinase 6 isoform X1 [K02091; EC 2.7.11.22]
CTNNB1 (123623521): catenin beta-1 [K02105]
ATP6V1H (123644739): V-type proton ATPase subunit H isoform X1 [K02144]
ATP6V1A (123630530): V-type proton ATPase catalytic subunit A [K02145; EC 7.1.2.2]
ATP6V0D1 (123625207): V-type proton ATPase subunit d 1 [K02146]
ATP6V0D2 (123644814): V-type proton ATPase subunit d 2 [K02146]
ATP6V1B2 (123626492): V-type proton ATPase subunit B, brain isoform [K02147]
ATP6V1B1 (123637027): V-type proton ATPase subunit B, kidney isoform [K02147]
ATP6V1C2 (123636596): V-type proton ATPase subunit C 2 isoform X1 [K02148]
ATP6V1C1 (123645230): V-type proton ATPase subunit C 1 [K02148]
ATP6V1D (123647708): V-type proton ATPase subunit D [K02149]
123626391: V-type H+-transporting ATPase subunit E [K02150]
ATP6V1E2 (123636881): V-type proton ATPase subunit E 2 [K02150]
123639997: V-type H+-transporting ATPase subunit E [K02150]
ATP6V1E1 (123640178): V-type proton ATPase subunit E 1 [K02150]
123623549: V-type H+-transporting ATPase subunit F [K02151]
ATP6V1F (123647007): V-type proton ATPase subunit F [K02151]
ATP6V1G3 (123626778): V-type proton ATPase subunit G 3 [K02152]
ATP6V1G2 (123631721): V-type proton ATPase subunit G 2 isoform X1 [K02152]
ATP6V1G1 (123646492): V-type proton ATPase subunit G 1 [K02152]
123631822: V-type H+-transporting ATPase subunit e [K02153]
ATP6V0E1 (123637952): V-type proton ATPase subunit e 1 [K02153]
ATP6V0E2 (123647543): V-type proton ATPase subunit e 2 [K02153]
ATP6V0A1 (123620962): V-type proton ATPase 116 kDa subunit a1 isoform X1 [K02154]
ATP6V0A2 (123626127): V-type proton ATPase 116 kDa subunit a2 [K02154]
TCIRG1 (123642821): V-type proton ATPase 116 kDa subunit a3 [K02154]
ATP6V0A4 (123647669): V-type proton ATPase 116 kDa subunit a isoform X1 [K02154]
ATP6V0C (123631502): V-type proton ATPase 16 kDa proteolipid subunit [K02155]
AXIN1 (123631377): axin-1 isoform X1 [K02157]
BAD (123641429): bcl2-associated agonist of cell death isoform X1 [K02158]
BAX (123623846): apoptosis regulator BAX isoform X1 [K02159]
CASP3 (123638644): caspase-3 isoform X1 [K02187; EC 3.4.22.56]
CDK2 (123639673): cyclin-dependent kinase 2 isoform X1 [K02206; EC 2.7.11.22]
FZD2 (123621033): frizzled-2 [K02235]
FZD3 (123626527): frizzled-3 isoform X1 [K02329]
DVL3 (123630321): segment polarity protein dishevelled homolog DVL-3 isoform X1 [K02353]
DVL1 (123636020): segment polarity protein dishevelled homolog DVL-1 isoform X1 [K02353]
DVL2 (123650852): segment polarity protein dishevelled homolog DVL-2 isoform X1 [K02353]
FZD4 (123642245): frizzled-4 isoform X1 [K02354]
FADD (123642797): FAS-associated death domain protein [K02373]
FZD8 (123626431): frizzled-8 [K02375]
FZD5 (123644069): frizzled-5 [K02375]
FZD6 (123645228): frizzled-6 isoform X1 [K02376]
FZD7 (123643881): frizzled-7 [K02432]
FZD1 (123647303): frizzled-1 [K02432]
NFKB1 (123627206): nuclear factor NF-kappa-B p105 subunit isoform X1 [K02580]
NOTCH1 (123646691): Notch 1 [K02599]
TCF7 (123637773): transcription factor 7 isoform X1 [K02620]
123634187: phosphatidylinositol 3-kinase regulatory subunit gamma [K02649]
PIK3R2 (123639706): phosphatidylinositol 3-kinase regulatory subunit beta [K02649]
PIK3R1 (123648578): phosphatidylinositol 3-kinase regulatory subunit alpha isoform X1 [K02649]
HRAS (123642937): GTPase HRas isoform X1 [K02833]
FZD10 (123625765): frizzled-10 [K02842]
FZD9 (123632607): frizzled-9 [K02842]
PSMC1 (123645645): 26S proteasome regulatory subunit 4 [K03062]
GSK3B (123630505): glycogen synthase kinase-3 beta isoform X1 [K03083; EC 2.7.11.26]
SOS1 (123636823): son of sevenless homolog 1 isoform X1 [K03099]
SOS2 (123649468): son of sevenless homolog 2 [K03099]
TBPL2 (123620780): TATA box-binding protein-like 2 [K03120]
TBPL1 (123633292): TATA box-binding protein-like 1 [K03120]
TBP (123633474): TATA-box-binding protein [K03120]
TNF (123631724): tumor necrosis factor [K03156]
TNFRSF1A (123640135): tumor necrosis factor receptor superfamily member 1A [K03158]
TRADD (123625188): tumor necrosis factor receptor type 1-associated DEATH domain protein isoform X1 [K03171]
TRAF3 (123644162): TNF receptor-associated factor 3 isoform X1 [K03174]
WNT1 (123640434): proto-oncogene Wnt-1 [K03209]
PPP2R1A (123624632): serine/threonine-protein phosphatase 2A 65 kDa regulatory subunit A alpha isoform [K03456]
PPP2R1B (123641707): serine/threonine-protein phosphatase 2A 65 kDa regulatory subunit A beta isoform isoform X1 [K03456]
ATP6V0B (123634235): V-type proton ATPase 21 kDa proteolipid subunit isoform X1 [K03661]
ATP6AP1 (123628492): V-type proton ATPase subunit S1 isoform X1 [K03662]
VWF (123640137): von Willebrand factor [K03900]
PARD3 (123626590): partitioning defective 3 homolog isoform X1 [K04237]
PTGER4 (123648233): prostaglandin E2 receptor EP4 subtype [K04261]
PRKACB (123635476): cAMP-dependent protein kinase catalytic subunit beta isoform X1 [K04345; EC 2.7.11.11]
PRKACA (123637748): cAMP-dependent protein kinase catalytic subunit alpha isoform X1 [K04345; EC 2.7.11.11]
PPP2R2C (123622192): protein phosphatase 2, regulatory subunit B, gamma isoform X1 [K04354]
PPP2R2A (123626639): serine/threonine-protein phosphatase 2A 55 kDa regulatory subunit B alpha isoform isoform X1 [K04354]
PPP2R2B (123637931): serine/threonine-protein phosphatase 2A 55 kDa regulatory subunit B beta isoform isoform X1 [K04354]
PPP2R2D (123650004): serine/threonine-protein phosphatase 2A 55 kDa regulatory subunit B delta isoform isoform X1 [K04354]
EGF (123627755): pro-epidermal growth factor isoform X1 [K04357]
EGFR (123647442): epidermal growth factor receptor isoform X1 [K04361; EC 2.7.10.1]
GRB2 (123650792): growth factor receptor-bound protein 2 [K04364]
RAF1 (123638125): RAF proto-oncogene serine/threonine-protein kinase isoform X1 [K04366; EC 2.7.11.1]
MAP2K1 (123631625): dual specificity mitogen-activated protein kinase kinase 1 [K04368; EC 2.7.12.2]
MAP2K2 (123633879): dual specificity mitogen-activated protein kinase kinase 2 [K04369; EC 2.7.12.2]
MAPK1 (123626228): mitogen-activated protein kinase 1 [K04371; EC 2.7.11.24]
MAPK3 (123632778): mitogen-activated protein kinase 3 isoform X1 [K04371; EC 2.7.11.24]
PPP2CB (123626658): serine/threonine-protein phosphatase 2A catalytic subunit beta isoform [K04382; EC 3.1.3.16]
123633863: serine/threonine-protein phosphatase 2A catalytic subunit beta isoform-like [K04382; EC 3.1.3.16]
PPP2CA (123637775): serine/threonine-protein phosphatase 2A catalytic subunit alpha isoform [K04382; EC 3.1.3.16]
AXIN2 (123621124): axin-2 isoform X1 [K04385]
FASLG (123634668): tumor necrosis factor ligand superfamily member 6 [K04389]
FAS (123649928): tumor necrosis factor receptor superfamily member 6 isoform X1 [K04390]
CDC42 (123635868): cell division control protein 42 homolog [K04393]
CASP8 (123643895): caspase-8 isoform X1 [K04398; EC 3.4.22.61]
TP53 (123650900): cellular tumor antigen p53 [K04451]
AKT2 (123624322): RAC-beta serine/threonine-protein kinase isoform X1 [K04456; EC 2.7.11.1]
AKT3 (123627566): RAC-gamma serine/threonine-protein kinase isoform X1 [K04456; EC 2.7.11.1]
AKT1 (123643797): RAC-alpha serine/threonine-protein kinase [K04456; EC 2.7.11.1]
CHUK (123650134): inhibitor of nuclear factor kappa-B kinase subunit alpha isoform X1 [K04467; EC 2.7.11.10]
TCF7L1 (123637116): transcription factor 7-like 1 isoform X1 [K04490]
TCF7L2 (123649863): transcription factor 7-like 2 isoform X1 [K04491]
CREBBP (123632318): CREB-binding protein isoform X1 [K04498; EC 2.3.1.48]
EP300 (123640316): histone acetyltransferase p300 [K04498; EC 2.3.1.48]
CCND1 (123642799): G1/S-specific cyclin-D1 isoform X1 [K04503]
PSEN1 (123647138): presenilin-1 isoform X1 [K04505; EC 3.4.23.-]
123622308: neuroendocrine secretory protein 55-like [K04632]
123622310: guanine nucleotide-binding protein G(s) subunit alpha isoforms short isoform X1 [K04632]
THBS2 (123633462): thrombospondin-2 [K04659]
THBS3 (123634060): thrombospondin-3 isoform X1 [K04659]
COMP (123638557): cartilage oligomeric matrix protein [K04659]
THBS4 (123648362): thrombospondin-4 [K04659]
RBL1 (123622367): retinoblastoma-like protein 1 [K04681]
RPS6KB1 (123620401): ribosomal protein S6 kinase beta-1 isoform X1 [K04688; EC 2.7.11.1]
RPS6KB2 (123642847): ribosomal protein S6 kinase beta-2 isoform X1 [K04688; EC 2.7.11.1]
IRF9 (123650803): interferon regulatory factor 9 [K04693]
ATM (123641731): serine-protein kinase ATM [K04728; EC 2.7.11.1]
RELA (123641353): transcription factor p65 isoform X1 [K04735]
PDGFRB (123638073): platelet-derived growth factor receptor beta isoform X1 [K05089; EC 2.7.10.1]
IFNAR1 (123630696): interferon alpha/beta receptor 1 [K05130]
IFNAR2 (123630694): interferon alpha/beta receptor 2 isoform X1 [K05131]
TLR3 (123638623): toll-like receptor 3 [K05401]
TBK1 (123639558): serine/threonine-protein kinase TBK1 isoform X1 [K05410; EC 2.7.11.10]
IRF3 (123623813): interferon regulatory factor 3 isoform X1 [K05411]
123645632: interferon alpha [K05414]
123645638: interferon alpha [K05414]
123645752: interferon alpha [K05414]
123645754: interferon alpha [K05414]
123645755: interferon alpha [K05414]
123645758: interferon alpha [K05414]
123646712: interferon alpha [K05414]
IFNB1 (123646249): interferon beta [K05415]
VEGFA (123631928): vascular endothelial growth factor A [K05448]
MAGI1 (123623594): membrane-associated guanylate kinase, WW and PDZ domain-containing protein 1 isoform X1 [K05631]
LAMC1 (123627028): laminin subunit gamma-1 [K05635]
LAMB1 (123647712): laminin subunit beta-1 [K05636]
LAMA1 (123621697): laminin subunit alpha-1 [K05637]
LAMA2 (123633252): laminin subunit alpha-2 [K05637]
FN1 (123644039): fibronectin isoform X1 [K05717]
ITGB1 (123626683): integrin beta-1 isoform X1 [K05719]
PTK2 (123644599): focal adhesion kinase 1 isoform X1 [K05725; EC 2.7.10.2]
PXN (123625938): paxillin isoform X1 [K05760]
TICAM1 (123636728): TIR domain-containing adapter molecule 1 [K05842]
CREB1 (123644073): cyclic AMP-responsive element-binding protein 1 isoform X1 [K05870]
LFNG (123632569): beta-1,3-N-acetylglucosaminyltransferase lunatic fringe isoform X1 [K05948; EC 2.4.1.222]
MFNG (123639288): beta-1,3-N-acetylglucosaminyltransferase manic fringe [K05948; EC 2.4.1.222]
RFNG (123650730): beta-1,3-N-acetylglucosaminyltransferase radical fringe [K05948; EC 2.4.1.222]
JAG1 (123622822): protein jagged-1 [K06052]
RBPJL (123622623): recombining binding protein suppressor of hairless-like protein [K06053]
RBPJ (123637349): recombining binding protein suppressor of hairless isoform X1 [K06053]
HES1 (123630402): transcription factor HES-1 [K06054]
HES5 (123634748): transcription factor HES-5 [K06055]
MAML1 (123621809): mastermind [K06061]
MAML3 (123638553): mastermind [K06061]
MAML2 (123641992): mastermind [K06061]
123630240: histone deacetylase 1-like [K06067; EC 3.5.1.98]
HDAC2 (123633182): histone deacetylase 2 [K06067; EC 3.5.1.98]
123634666: LOW QUALITY PROTEIN: histone deacetylase 1-like [K06067; EC 3.5.1.98]
HDAC1 (123635833): histone deacetylase 1 [K06067; EC 3.5.1.98]
PRKCI (123630254): protein kinase C iota type [K06069; EC 2.7.11.13]
CRB3 (123635981): crumbs 3 [K06090]
123644084: crumbs 3 [K06090]
PALS1 (123647704): MAGUK p55 subfamily member 5 [K06091]
PATJ (123635582): InaD-like protein [K06092]
PARD6G (123621670): partitioning defective 6 homolog gamma [K06093]
PARD6B (123622725): partitioning defective 6 homolog beta [K06093]
PARD6A (123625220): partitioning defective 6 homolog alpha isoform X1 [K06093]
LLGL1 (123621099): lethal(2) giant larvae protein homolog 1 isoform X1 [K06094]
LLGL2 (123650797): LLGL scribble cell polarity complex component 2 isoform X1 [K06094]
COL1A1 (123620722): collagen alpha-1(I) chain isoform X1 [K06236]
COL1A2 (123647251): collagen alpha-2(I) chain [K06236]
COL4A5 (123628143): collagen alpha-5(IV) chain isoform X1 [K06237]
COL4A6 (123628302): collagen alpha-6(IV) chain [K06237]
COL4A3 (123644098): collagen alpha-3(IV) chain [K06237]
COL4A4 (123644099): collagen alpha-4(IV) chain [K06237]
COL4A1 (123649315): collagen alpha-1(IV) chain [K06237]
COL4A2 (123649345): collagen alpha-2(IV) chain [K06237]
COL6A5 (123628643): collagen alpha-5(VI) chain isoform X1 [K06238]
COL6A2 (123630827): LOW QUALITY PROTEIN: collagen alpha-2(VI) chain [K06238]
COL6A1 (123630829): LOW QUALITY PROTEIN: collagen alpha-1(VI) chain [K06238]
COL6A3 (123643240): collagen alpha-3(VI) chain isoform X1 [K06238]
123643847: collagen alpha-4(VI) chain-like [K06238]
COL6A6 (123643905): collagen alpha-6(VI) chain [K06238]
123621656: laminin, alpha 3/5 [K06240]
LAMA5 (123622511): LOW QUALITY PROTEIN: laminin subunit alpha-5 [K06240]
LAMA4 (123633180): laminin subunit alpha-4 isoform X1 [K06241]
LAMB2 (123623287): laminin subunit beta-2 isoform X1 [K06243]
LAMB3 (123626918): laminin subunit beta-3 [K06244]
LAMB4 (123647710): laminin subunit beta-4 [K06245]
LAMC2 (123626869): laminin subunit gamma-2 [K06246]
LAMC3 (123646589): laminin subunit gamma-3 [K06247]
CHAD (123620468): chondroadherin [K06248]
RELN (123647073): reelin isoform X1 [K06249; EC 3.4.21.-]
SPP1 (123627314): osteopontin [K06250]
VTN (123620286): vitronectin [K06251]
TNXB (123631770): tenascin-X [K06252]
TNN (123634827): tenascin-N [K06252]
TNR (123635275): tenascin-R isoform X1 [K06252]
TNC (123646646): tenascin isoform X1 [K06252]
IBSP (123627312): integrin binding sialoprotein [K06253]
ITGA2B (123621031): integrin alpha-IIb isoform X1 [K06476]
ITGA1 (123648588): integrin alpha-1 [K06480]
ITGA2 (123648225): integrin alpha-2 [K06481]
ITGA3 (123620728): integrin alpha-3 [K06482]
ITGA4 (123643670): integrin alpha-4 [K06483]
ITGA5 (123639686): integrin alpha-5 [K06484]
ITGA6 (123643937): integrin alpha-6 isoform X1 [K06485]
ITGAV (123643975): integrin alpha-V isoform X1 [K06487]
ITGB3 (123620572): integrin beta-3 isoform X1 [K06493]
ITGB4 (123650804): integrin beta-4 isoform X1 [K06525]
ITGA7 (123639684): integrin alpha-7 isoform X1 [K06583]
ITGA8 (123625492): integrin alpha-8 [K06584]
ITGA9 (123627265): integrin alpha-9 isoform X1 [K06585]
ITGA10 (123633876): integrin alpha-10 [K06586]
ITGA11 (123631783): integrin alpha-11 [K06587]
ITGB5 (123630462): integrin beta-5 [K06588]
ITGB6 (123643427): integrin beta-6 isoform X1 [K06589]
ITGB7 (123639774): integrin beta-7 isoform X1 [K06590]
ITGB8 (123647178): integrin beta-8 isoform X1 [K06591]
RB1 (123649357): retinoblastoma-associated protein isoform X1 [K06618]
CDKN1B (123639989): cyclin-dependent kinase inhibitor 1B [K06624]
CDKN1A (123632883): cyclin-dependent kinase inhibitor 1 [K06625]
CCNE1 (123624519): G1/S-specific cyclin-E1 isoform X1 [K06626]
CCNE2 (123644579): G1/S-specific cyclin-E2 isoform X1 [K06626]
CCNA2 (123638601): cyclin-A2 [K06627]
CCNA1 (123649215): cyclin-A1 isoform X1 [K06627]
ATR (123630128): serine/threonine-protein kinase ATR [K06640; EC 2.7.11.1]
123627975: E3 ubiquitin-protein ligase Mdm2-like [K06643; EC 2.3.2.27]
MDM2 (123639534): E3 ubiquitin-protein ligase Mdm2 isoform X1 [K06643; EC 2.3.2.27]
123631673: class I histocompatibility antigen, Gogo-B*0102 alpha chain-like isoform X1 [K06751]
123631675: patr class I histocompatibility antigen, B-2 alpha chain-like isoform X1 [K06751]
123631677: patr class I histocompatibility antigen, A-2 alpha chain-like [K06751]
123631716: HLA class I histocompatibility antigen, alpha chain G-like isoform X1 [K06751]
FOXO1 (123649234): forkhead box protein O1 [K07201]
MTOR (123634479): serine/threonine-protein kinase mTOR [K07203; EC 2.7.11.1]
EIF4EBP1 (123626684): eukaryotic translation initiation factor 4E-binding protein 1 [K07205]
TSC1 (123646562): hamartin [K07206]
TSC2 (123631484): tuberin isoform X1 [K07207]
RHEB (123647499): GTP-binding protein Rheb [K07208]
IKBKB (123626609): inhibitor of nuclear factor kappa-B kinase subunit beta isoform X1 [K07209; EC 2.7.11.10]
IKBKG (123628501): NF-kappa-B essential modulator isoform X1 [K07210]
IKBKE (123627128): inhibitor of nuclear factor kappa-B kinase subunit epsilon isoform X1 [K07211; EC 2.7.11.10]
KRAS (123639921): GTPase KRas [K07827]
NRAS (123635081): GTPase NRas [K07828]
COL9A3 (123622760): collagen alpha-3(IX) chain [K08131]
COL9A1 (123632162): collagen alpha-1(IX) chain isoform X1 [K08131]
COL9A2 (123635697): collagen alpha-2(IX) chain [K08131]
CSNK1A1 (123638083): casein kinase I isoform X1 [K08957; EC 2.7.11.1]
CSNK1A1L (123648868): casein kinase I [K08957; EC 2.7.11.1]
123647634: cyclic AMP-responsive element-binding protein 5 isoform X1 [K09047]
CREB3L3 (123633885): cyclic AMP-responsive element-binding protein 3-like protein 3 isoform X1 [K09048]
CREB3L4 (123634008): cyclic AMP-responsive element-binding protein 3-like protein 4 isoform X1 [K09048]
CREB3L1 (123642645): cyclic AMP-responsive element-binding protein 3-like protein 1 isoform X1 [K09048]
CREB3 (123646158): cyclic AMP-responsive element-binding protein 3 [K09048]
CREB3L2 (123647675): cyclic AMP-responsive element-binding protein 3-like protein 2 isoform X1 [K09048]
HES2 (123634550): transcription factor HES-2 [K09087]
HES6 (123643223): transcription cofactor HES-6 isoform X1 [K09087]
HES7 (123650920): transcription factor HES-7 isoform X1 [K09087]
HES3 (123634553): transcription factor HES-3 [K09088]
HES4 (123636039): LOW QUALITY PROTEIN: transcription factor HES-4 [K09089]
HEY2 (123633232): hairy/enhancer-of-split related with YRPW motif protein 2 [K09091]
HEYL (123635714): hairy/enhancer-of-split related with YRPW motif-like protein [K09091]
HEY1 (123644541): hairy/enhancer-of-split related with YRPW motif protein 1 isoform X1 [K09091]
CCND2 (123640152): G1/S-specific cyclin-D2 [K10151]
CCND3 (123631868): G1/S-specific cyclin-D3 isoform X1 [K10152]
TUBG1 (123620966): tubulin gamma-1 chain isoform X1 [K10389]
123621191: tubulin gamma [K10389]
UBE3A (123645057): ubiquitin-protein ligase E3A isoform X1 [K10587; EC 2.3.2.26]
UBR4 (123635913): E3 ubiquitin-protein ligase UBR4 isoform X1 [K10691; EC 2.3.2.27]
TERT (123648234): telomerase reverse transcriptase [K11126; EC 2.7.7.49]
JAK1 (123635562): tyrosine-protein kinase JAK1 [K11217; EC 2.7.10.2]
TYK2 (123634210): non-receptor tyrosine-protein kinase TYK2 isoform X1 [K11219; EC 2.7.10.2]
STAT1 (123643619): signal transducer and activator of transcription 1-alpha/beta [K11220]
STAT2 (123639648): signal transducer and activator of transcription 2 [K11221]
TADA3 (123623076): transcriptional adapter 3 [K11315]
PPP2R3B (123628382): serine/threonine-protein phosphatase 2A regulatory subunit B'' subunit beta isoform X1 [K11583]
PPP2R3A (123629279): serine/threonine-protein phosphatase 2A regulatory subunit B'' subunit alpha isoform X1 [K11583]
PPP2R3C (123650175): serine/threonine-protein phosphatase 2A regulatory subunit B'' subunit gamma [K11583]
PPP2R5C (123622540): serine/threonine-protein phosphatase 2A 56 kDa regulatory subunit gamma isoform isoform X1 [K11584]
PPP2R5A (123627069): serine/threonine-protein phosphatase 2A 56 kDa regulatory subunit alpha isoform isoform X1 [K11584]
PPP2R5D (123631894): serine/threonine-protein phosphatase 2A 56 kDa regulatory subunit delta isoform [K11584]
PPP2R5B (123641399): serine/threonine-protein phosphatase 2A 56 kDa regulatory subunit beta isoform isoform X1 [K11584]
PPP2R5E (123648241): serine/threonine-protein phosphatase 2A 56 kDa regulatory subunit epsilon isoform isoform X1 [K11584]
CHD4 (123640119): chromodomain-helicase-DNA-binding protein 4 isoform X1 [K11643; EC 5.6.2.-]
PTGS2 (123626853): prostaglandin G/H synthase 2 [K11987; EC 1.14.99.1]
DLG2 (123642268): discs large protein 2 [K12075]
DLG1 (123630419): disks large homolog 1 isoform X1 [K12076]
ISG15 (123636037): ubiquitin-like protein ISG15 [K12159]
NFX1 (123646213): transcriptional repressor NF-X1 isoform X1 [K12236]
NHERF1 (123650759): Na(+)\/H(+) exchange regulatory cofactor NHE-RF1 [K13365]
BCAP31 (123628459): B-cell receptor-associated protein 31 [K14009]
BAK1 (123632819): bcl-2 homologous antagonist/killer [K14021]
123625913: 2'-5'-oligoadenylate synthase-like protein [K14608]
OASL (123625914): 2'-5'-oligoadenylate synthase-like protein [K14608]
MX2 (123630754): interferon-induced GTP-binding protein Mx [K14754]
MX1 (123630755): interferon-induced GTP-binding protein Mx [K14754]
SCRIB (123644890): protein scribble [K16175]
EIF2AK2 (123636797): interferon-induced, double-stranded RNA-activated protein kinase isoform X1 [K16195; EC 2.7.11.1]
RBL2 (123625011): retinoblastoma-like protein 2 [K16332]
THBS1 (123621930): thrombospondin-1 [K16857]
E2F1 (123622430): transcription factor E2F1 isoform X1 [K17454]
PRKCZ (123635996): protein kinase C zeta type isoform X1 [K18952; EC 2.7.11.13]
COL2A1 (123640465): collagen alpha-1(II) chain isoform X1 [K19719]
NOTCH2 (123633857): Notch 2 [K20994]
NOTCH3 (123636831): Notch 3 [K20995]
NOTCH4 (123631785): Notch 4 [K20996]
DLG3 (123628753): discs large protein 3 [K21098]
